Pathway: Arginine and proline metabolism - Azoarcus olearius BH72
KEGG pathway azo00330
Organism: Azoarcus olearius BH72 (Prokaryotes > Bacteria > Betaproteobacteria > Azoarcus)
The steps and any description are KEGG's general ones. This genome's genes are matched to them by orthology.
Class: Metabolism > Amino acid metabolism

Proline biosynthesis, glutamate => proline (module M00015, complete in this genome):
1. L-Glutamate => L-Glutamyl 5-phosphate. ATP + L-Glutamate <=> ADP + L-Glutamyl 5-phosphate (R00239, EC 2.7.2.11). Catalysed by glutamate 5-kinase: proB (azo3170).
2. L-Glutamyl 5-phosphate => L-Glutamate 5-semialdehyde. L-Glutamate 5-semialdehyde + Orthophosphate + NADP+ <=> L-Glutamyl 5-phosphate + NADPH + H+ (R03313, EC 1.2.1.41). Catalysed by glutamate-5-semialdehyde dehydrogenase: proA (azo3218).
3. L-Glutamate 5-semialdehyde <=> (S)-1-Pyrroline-5-carboxylate. L-Glutamate 5-semialdehyde <=> (S)-1-Pyrroline-5-carboxylate + H2O (R03314). Non-enzymatic.
4. (S)-1-Pyrroline-5-carboxylate <=> L-Proline. L-Proline + NADP+ <=> (S)-1-Pyrroline-5-carboxylate + NADPH + H+ (R01251, EC 1.5.1.2). Catalysed by pyrroline-5-carboxylate reductase: proC (azo3466).

Proline degradation, proline => glutamate (module M00970, complete in this genome):
1. L-Proline => (S)-1-Pyrroline-5-carboxylate. L-Proline + Quinone <=> (S)-1-Pyrroline-5-carboxylate + Hydroquinone (R01253, EC 1.5.5.2). Catalysed by RHH-type transcriptional regulator, proline utilization regulon repressor / proline dehydrogenase / delta 1-pyrroline-5-carboxylate dehydrogenase: putA (azo3753).
2. (S)-1-Pyrroline-5-carboxylate <=> L-Glutamate 5-semialdehyde. L-Glutamate 5-semialdehyde <=> (S)-1-Pyrroline-5-carboxylate + H2O (R03314). Non-enzymatic.
3. L-Glutamate 5-semialdehyde => L-Glutamate. L-Glutamate 5-semialdehyde + NADP+ + H2O <=> L-Glutamate + NADPH + H+ (R13148, EC 1.2.1.88). Catalysed by RHH-type transcriptional regulator, proline utilization regulon repressor / proline dehydrogenase / delta 1-pyrroline-5-carboxylate dehydrogenase: putA.

Proline metabolism (module M00972, partly present):
1. L-Ornithine <=> L-Glutamate 5-semialdehyde. L-Ornithine + 2-Oxoglutarate <=> L-Glutamate 5-semialdehyde + L-Glutamate (R00667, EC 2.6.1.13). Catalysed by ornithine--oxo-acid transaminase: azo0376.
2. L-Glutamate 5-semialdehyde <=> (S)-1-Pyrroline-5-carboxylate. L-Glutamate 5-semialdehyde <=> (S)-1-Pyrroline-5-carboxylate + H2O (R03314). Non-enzymatic.
3. (S)-1-Pyrroline-5-carboxylate <=> L-Proline. L-Proline + NAD+ <=> (S)-1-Pyrroline-5-carboxylate + NADH + H+ (R01248, EC 1.5.1.2). Catalysed by pyrroline-5-carboxylate reductase: proC. Alternatively: Reaction R01251 (proC), as in step 4 of module M00015.
4. L-Proline => (S)-1-Pyrroline-5-carboxylate. Reaction R01253 (putA), as in step 1 of module M00970.

Polyamine biosynthesis, arginine => agmatine => putrescine => spermidine (module M00133, partly present):
1. L-Arginine => Agmatine. L-Arginine <=> Agmatine + CO2 (R00566, EC 4.1.1.19). Catalysed by arginine decarboxylase: adiA (azo3199).
2. Agmatine => Putrescine. Reaction R01157. No gene is listed for this step.
3. New starting compound: S-Adenosyl-L-methionine => S-Adenosylmethioninamine. Reaction R00178. No gene is listed for this step.
4. S-Adenosylmethioninamine + Putrescine => Spermidine. S-Adenosylmethioninamine + Putrescine <=> 5'-Methylthioadenosine + Spermidine (R01920, EC 2.5.1.16). Catalysed by spermidine synthase: speE1 (azo2053), speE2 (azo3986).

GABA biosynthesis, eukaryotes, putrescine => GABA (module M00135, partly present):
1. Putrescine => N-Acetylputrescine. Reaction R01156. No gene is listed for this step.
2. N-Acetylputrescine => N4-Acetylaminobutanal. N-Acetylputrescine + H2O + Oxygen <=> N4-Acetylaminobutanal + Ammonia + Hydrogen peroxide (R04025, EC 1.4.3.4). Catalysed by monoamine oxidase: azo2784.
3. N4-Acetylaminobutanal => 4-Acetamidobutanoate. N4-Acetylaminobutanal + NAD+ + H2O <=> 4-Acetamidobutanoate + NADH + H+ (R05050, EC 1.2.1.3). Catalysed by aldehyde dehydrogenase (NAD+): aldH (azo0215), cddD (azo2852).
4. 4-Acetamidobutanoate => 4-Aminobutanoate. Reaction R01987. No gene is listed for this step.

Further reactions:
4-Guanidinobutanamide => 4-Guanidinobutanoate. 4-Guanidinobutanamide + H2O <=> 4-Guanidinobutanoate + Ammonia (R03180, EC 3.5.1.4). Catalysed by amidase: amiD (azo1956), azo2357.
4-Aminobutyraldehyde => 4-Aminobutanoate. 4-Aminobutyraldehyde + NADP+ + H2O <=> 4-Aminobutanoate + NADPH + H+ (R01986, EC 1.2.1.3). Catalysed by aldehyde dehydrogenase (NAD+): aldH, cddD.
4-Aminobutyraldehyde => 4-Aminobutanoate. 4-Aminobutyraldehyde + NAD+ + H2O <=> 4-Aminobutanoate + NADH + H+ (R02549, EC 1.2.1.3). Catalysed by aldehyde dehydrogenase (NAD+): aldH, cddD.
Creatinine => N-Methylhydantoin. Creatinine + H2O <=> N-Methylhydantoin + Ammonia (R02922, EC 3.5.4.21). Catalysed by cytosine/creatinine deaminase: codA (azo3769).
L-Glutamate 5-semialdehyde => L-Glutamate. L-Glutamate 5-semialdehyde + NAD+ + H2O <=> L-Glutamate + NADH + H+ (R00245, EC 1.2.1.88). Catalysed by RHH-type transcriptional regulator, proline utilization regulon repressor / proline dehydrogenase / delta 1-pyrroline-5-carboxylate dehydrogenase: putA.
(S)-1-Pyrroline-5-carboxylate => L-Glutamate. (S)-1-Pyrroline-5-carboxylate + NAD+ + 2 H2O <=> L-Glutamate + NADH + H+ (R00707, EC 1.2.1.88). Catalysed by RHH-type transcriptional regulator, proline utilization regulon repressor / proline dehydrogenase / delta 1-pyrroline-5-carboxylate dehydrogenase: putA.
L-1-Pyrroline-3-hydroxy-5-carboxylate => Hydroxyproline. Hydroxyproline + NAD+ <=> L-1-Pyrroline-3-hydroxy-5-carboxylate + NADH + H+ (R03291, EC 1.5.1.2). Catalysed by pyrroline-5-carboxylate reductase: proC.
L-1-Pyrroline-3-hydroxy-5-carboxylate => Hydroxyproline. Hydroxyproline + NADP+ <=> L-1-Pyrroline-3-hydroxy-5-carboxylate + NADPH + H+ (R03293, EC 1.5.1.2). Catalysed by pyrroline-5-carboxylate reductase: proC.
L-4-Hydroxyglutamate semialdehyde => L-erythro-4-Hydroxyglutamate. L-erythro-4-Hydroxyglutamate + NADH + H+ <=> L-4-Hydroxyglutamate semialdehyde + NAD+ + H2O (R05051, EC 1.2.1.88). Catalysed by RHH-type transcriptional regulator, proline utilization regulon repressor / proline dehydrogenase / delta 1-pyrroline-5-carboxylate dehydrogenase: putA.
L-erythro-4-Hydroxyglutamate => (4R)-4-Hydroxy-2-oxoglutarate. D-Aspartate + (4R)-4-Hydroxy-2-oxoglutarate <=> Oxaloacetate + L-erythro-4-Hydroxyglutamate (R05053, EC 2.6.1.21). Catalysed by D-alanine transaminase: daaA (azo0181).
L-1-Pyrroline-3-hydroxy-5-carboxylate => L-erythro-4-Hydroxyglutamate. L-1-Pyrroline-3-hydroxy-5-carboxylate + NAD+ + 2 H2O <=> L-erythro-4-Hydroxyglutamate + NADH + H+ (R04444, EC 1.2.1.88). Catalysed by RHH-type transcriptional regulator, proline utilization regulon repressor / proline dehydrogenase / delta 1-pyrroline-5-carboxylate dehydrogenase: putA.
L-1-Pyrroline-3-hydroxy-5-carboxylate => L-erythro-4-Hydroxyglutamate. L-1-Pyrroline-3-hydroxy-5-carboxylate + NADP+ + 2 H2O <=> L-erythro-4-Hydroxyglutamate + NADPH + H+ (R04445, EC 1.2.1.88). Catalysed by RHH-type transcriptional regulator, proline utilization regulon repressor / proline dehydrogenase / delta 1-pyrroline-5-carboxylate dehydrogenase: putA.
Peptide => L-Proline. Peptide + H2O <=> L-Proline + Peptide (R00135, EC 3.4.11.5). Catalysed by proline iminopeptidase: pip (azo1185).

Modules complete in this genome:
Proline biosynthesis, glutamate => proline (M00015)
Proline degradation, proline => glutamate (M00970)
